# D-Amino acid metabolism - Serratia ficaria
KEGG pathway sfj00470
Organism: Serratia ficaria (Prokaryotes > Bacteria > Enterobacteria > Serratia)
Genes are placed on KEGG's reference pathway by orthology. The organism may not use every step.
Class: Metabolism > Metabolism of other amino acids

Hydroxyproline degradation, trans-4-hydroxy-L-proline => 2-oxoglutarate (module M00948, complete in this genome)
Step 1: Hydroxyproline <=> cis-4-Hydroxy-D-proline (R03296, EC 5.1.1.8). Catalysed by 4-hydroxyproline epimerase: SAMEA4384070_1864.
Step 2: cis-4-Hydroxy-D-proline => 1-Pyrroline-4-hydroxy-2-carboxylate. cis-4-Hydroxy-D-proline + Acceptor <=> 1-Pyrroline-4-hydroxy-2-carboxylate + Reduced acceptor (R11428, EC 1.5.99.-). Catalysed by D-hydroxyproline dehydrogenase subunit beta: thiO (SAMEA4384070_1865); D-hydroxyproline dehydrogenase subunit alpha: thcD_1 (SAMEA4384070_1867); D-hydroxyproline dehydrogenase subunit gamma: SAMEA4384070_1866.
Step 3: 1-Pyrroline-4-hydroxy-2-carboxylate => 2,5-Dioxopentanoate. 1-Pyrroline-4-hydroxy-2-carboxylate + H2O <=> 2,5-Dioxopentanoate + Ammonia (R02280, EC 3.5.4.22). Catalysed by 1-pyrroline-4-hydroxy-2-carboxylate deaminase: dapA_1 (SAMEA4384070_1862).
Step 4: 2,5-Dioxopentanoate => 2-Oxoglutarate. 2,5-Dioxopentanoate + NADP+ + H2O <=> 2-Oxoglutarate + NADPH + H+ (R00264, EC 1.2.1.26). Catalysed by 2,5-dioxopentanoate dehydrogenase: aldH (SAMEA4384070_1861).

Further reactions
L-Arginine <=> D-Arginine (R00567, EC 5.1.1.10). Catalysed by amino-acid racemase: ygeA (SAMEA4384070_3541).
L-Alanine <=> D-Alanine (R00401, EC 5.1.1.1). Catalysed by alanine racemase: dadX (SAMEA4384070_2789), alr (SAMEA4384070_4420).
D-Alanine => D-Alanyl-D-alanine. ATP + 2 D-Alanine <=> ADP + Orthophosphate + D-Alanyl-D-alanine (R01150, EC 6.3.2.4). Catalysed by D-alanine-D-alanine ligase: ddl (SAMEA4384070_0787), ddlA (SAMEA4384070_1429).
L-Glutamine <=> D-Glutamine (R00579, EC 5.1.1.10). Catalysed by amino-acid racemase: ygeA.
D-Glutamine => D-Glutamate. D-Glutamine + H2O <=> D-Glutamate + Ammonia (R01579, EC 3.5.1.2). Catalysed by glutaminase: glsA (SAMEA4384070_4156).
D-Glutamate => UDP-N-acetylmuramoyl-L-alanyl-D-glutamate. ATP + UDP-N-acetylmuramoyl-L-alanine + D-Glutamate <=> ADP + Orthophosphate + UDP-N-acetylmuramoyl-L-alanyl-D-glutamate (R02783, EC 6.3.2.9). Catalysed by UDP-N-acetylmuramoylalanine--D-glutamate ligase: murD (SAMEA4384070_0783).
N-Acetyl-D-glutamate <=> N-Acetyl-L-glutamate (R13097, EC 5.1.1.25). Catalysed by L-Ala-D/L-Glu epimerase / N-acetyl-D-glutamate racemase: ycjG (SAMEA4384070_2654).
L-Glutamate <=> D-Glutamate (R00260, EC 5.1.1.3). Catalysed by glutamate racemase: murI (SAMEA4384070_4702).
L-Serine <=> D-Serine (R00589, EC 5.1.1.10). Catalysed by amino-acid racemase: ygeA.
D-Serine <=> Pyruvate. D-Serine <=> Pyruvate + Ammonia (R00221, EC 4.3.1.18). Catalysed by D-serine dehydratase: dsdA (SAMEA4384070_2560).
L-Ornithine <=> D-Ornithine (R00672, EC 5.1.1.10). Catalysed by amino-acid racemase: ygeA.
D-Phenylalanine => Phenylpyruvate. D-Phenylalanine + H2O + Quinone <=> Phenylpyruvate + Ammonia + Hydroquinone (R01374, EC 1.4.5.1). Catalysed by D-amino-acid dehydrogenase: soxB (SAMEA4384070_2790).
L-Cysteine <=> D-Cysteine (R00903, EC 5.1.1.10). Catalysed by amino-acid racemase: ygeA.
D-Cysteine => Pyruvate. D-Cysteine + H2O <=> Hydrogen sulfide + Ammonia + Pyruvate (R01874, EC 4.4.1.15). Catalysed by D-cysteine desulfhydrase: dcyD (SAMEA4384070_2951).
LL-2,6-Diaminoheptanedioate <=> meso-2,6-Diaminoheptanedioate (R02735, EC 5.1.1.7). Catalysed by diaminopimelate epimerase: dapF (SAMEA4384070_0151).
meso-2,6-Diaminoheptanedioate => L-Lysine. meso-2,6-Diaminoheptanedioate <=> L-Lysine + CO2 (R00451, EC 4.1.1.20). Catalysed by diaminopimelate decarboxylase: lysA (SAMEA4384070_3962).
L-Lysine <=> D-Lysine (R00460, EC 5.1.1.10). Catalysed by amino-acid racemase: ygeA.

Compounds on the reference map, across all species
Pyruvate; L-Glutamate; 2-Oxoglutarate; Oxaloacetate; Glycine; L-Alanine; L-Lysine; L-Aspartate; L-Arginine; L-Glutamine; L-Serine; L-Methionine; L-Ornithine; L-Phenylalanine; Acetaldehyde; L-Cysteine; D-Alanine; Putrescine; L-Histidine; L-Proline; Phenylpyruvate; L-Threonine; D-Glutamate; D-Aspartate; 5-Aminopentanoate; 2,5-Dioxopentanoate; D-Ornithine; N-Acetyl-L-glutamate; LL-2,6-Diaminoheptanedioate; meso-2,6-Diaminoheptanedioate; UDP-N-acetylmuramoyl-L-alanyl-D-glutamate; D-Lysine; D-Serine; D-Proline; D-Arginine; D-Cysteine; D-Glutamine; D-Threonine; D-Methionine; D-Alanyl-D-alanine; 5-Amino-2-oxopentanoic acid; Hydroxyproline; 4-Methylthio-2-oxobutanoic acid; Bacitracin; Cadaverine; D-Lombricine; 5-Oxo-D-proline; D-Phenylalanine; N-Phospho-D-lombricine; 6-Amino-2-oxohexanoate; 2-Amino-4-oxopentanoic acid; cis-4-Hydroxy-D-proline; 1-Pyrroline-2-carboxylate; 5-Guanidino-2-oxopentanoate; 5-D-Glutamyl-D-glutamyl-peptide; (2R,4S)-2,4-Diaminopentanoate; O-D-Alanyl-poly(ribitol phosphate); 1-Pyrroline-4-hydroxy-2-carboxylate; D-Alanyl-alanyl-poly(glycerolphosphate); (2R,5S)-2,5-Diaminohexanoate; N-Acetyl-D-phenylalanine; 2-Amino-5-oxohexanoate; Linatine; 2-Oxo-4-hydroxy-5-aminovalerate; Pyrrole-2-carboxylate; D-Histidine; Staphylopine; (2S)-2-Amino-4-{[(1R)-1-carboxy-2-(1H-imidazol-4-yl)ethyl]amino}butanoate; N-Acetyl-D-glutamate

Modules complete in this genome
Hydroxyproline degradation, trans-4-hydroxy-L-proline => 2-oxoglutarate (M00948)

Related pathways
Glycolysis / Gluconeogenesis; Citrate cycle (TCA cycle); Alanine, aspartate and glutamate metabolism; Glycine, serine and threonine metabolism; Cysteine and methionine metabolism; Lysine biosynthesis; Lysine degradation; Arginine and proline metabolism; Histidine metabolism; Phenylalanine metabolism; Peptidoglycan biosynthesis; Pyruvate metabolism
